Pathway: Protein export - Pseudoxanthomonas sp. SE1
KEGG pathway psse03060
Organism: Pseudoxanthomonas sp. SE1 (Prokaryotes > Bacteria > other Gammaproteobacteria > Pseudoxanthomonas)
The steps and any description are KEGG's general ones. This genome's genes are matched to them by orthology.
Only part of this genome's gene assignments is listed here.
Class: Genetic Information Processing > Folding, sorting and degradation

The protein export is the active transport of proteins from the cytoplasm to the exterior of the cell, or to the periplasmic compartment in Gram-negative bacteria. The sec dependent pathway is the general protein export system that transports newly synthesized proteins into or across the cell membrane. The translocation channel is formed from a conserved trimeric membrane protein complex, called the Sec61/SecY complex. The twin-arginine translocation (Tat) pathway is another protein transport system that transports folded proteins in bacteria, archaea, and chloroplasts. Many Tat systems comprise three functionally different membrane proteins, TatA, TatB, and TatC, but TatA and TatE seem to have overlapping functions, with TatA having by far the more important role.

Genes
* ffs (OY559_07220): signal recognition particle 4.5S RNA [K01983]
* secA (OY559_15810): (GenBank) preprotein translocase subunit SecA [K03070; EC 7.4.2.8]
* secB (OY559_00795): preprotein translocase subunit SecB [K03071]
* secE (OY559_14855): preprotein translocase subunit SecE [K03073]
* secF (OY559_05285): preprotein translocase subunit SecF [K03074]
* secG (OY559_12685): preprotein translocase subunit SecG [K03075]
* secY (OY559_14690): preprotein translocase subunit SecY [K03076]
* lepB (OY559_07525): (GenBank) signal peptidase I [K03100; EC 3.4.21.89]
* lspA (OY559_05880): (GenBank) signal peptidase II [K03101; EC 3.4.23.36]
* ffh (OY559_13370): (GenBank) signal recognition particle protein [K03106; EC 3.6.5.4]
* ftsY (OY559_05180): fused signal recognition particle receptor [K03110]
* tatA (OY559_19245): sec-independent protein translocase protein TatA [K03116]
* tatB (OY559_19250): sec-independent protein translocase protein TatB [K03117]
* tatC (OY559_19255): sec-independent protein translocase protein TatC [K03118]
* yajC (OY559_05275): preprotein translocase subunit YajC [K03210]
* yidC (OY559_19735): YidC/Oxa1 family membrane protein insertase [K03217]
